Organism: Spirodela polyrhiza
Source: MapMan bin assignment (MapMan store resource 545)

Genes assigned to this bin (1):
- spipo1g0026700

MapMan bin: Vesicle trafficking > multi-pathway trafficking regulation > vesicle tethering > HOPS/CORVET tethering complexes > component VPS33
Identifier: 22.5.2.9.4
Parent bin: Vesicle trafficking > multi-pathway trafficking regulation > vesicle tethering > HOPS/CORVET tethering complexes
